CDP-diacylglycerol biosynthesis in Psittacicella gerlachiana

Class: Phospholipid metabolism. Proteins placed by automatic annotation (unreviewed entries).

Sub-pathway: CDP-diacylglycerol from sn-glycerol 3-phosphate
Step 1 of 3: glycerol-3-phosphate 1-O-acyltransferase (EC 2.3.1.15). Genes: CKF59_00185 (A0A3A1YKQ9)
  sn-glycerol 3-phosphate + an acyl-CoA = a 1-acyl-sn-glycero-3-phosphate + CoA [RHEA:15325]
Step 2 of 3: 1-acylglycerol-3-phosphate O-acyltransferase (EC 2.3.1.51). Genes: CKF59_02570 (A0A3A1YHN6)
  a 1-acyl-sn-glycero-3-phosphate + an acyl-CoA = a 1,2-diacyl-sn-glycero-3-phosphate + CoA [RHEA:19709]
Step 3 of 3: phosphatidate cytidylyltransferase (EC 2.7.7.41). Genes: CKF59_05050 (A0A3A1YBW9)
  a 1,2-diacyl-sn-glycero-3-phosphate + CTP + H(+) = a CDP-1,2-diacyl-sn-glycerol + diphosphate [RHEA:16229]
